Pathway: Cadherin signaling - Pectinophora gossypiella (pink bollworm)
KEGG pathway pgw04519
Organism: Pectinophora gossypiella (pink bollworm) (Eukaryotes > Animals > Insects > Lepidoptera)
Genes are placed on KEGG's reference pathway by orthology. The organism may not use every step.

[Interactions and regulation (reference wiring, genes placed by orthology)]
  The complex of Abi + HSPC300 + Hem/126381585 [NCKAP1] + Sra-1 activates Arpc5 group (Arpc5, Arpc4, Arpc3A, Arpc1, Arp3, Arp2, Arpc2).
  Arpc5 group activates A2 group (A2, A1, 126368943 [ACTB_G1], 126368944 [ACTB_G1]).
  wg group (wg, Wnt6, Wnt2, Wnt10, Wnt4, 126377384 [WNT4], 126377576 [WNT5], 126381954 [WNT11]) activates the complex of arr + fz2 group (fz2, fz, fz4, 126373812 [FZD9_10]).
  The complex of arr + fz2 group activates dsh.
  dsh inhibits the complex of sgg + Axn.
  Btr175 dissociates from p120ctn and arm.
  p120ctn activates Vav.
  p120ctn inhibits Rho1.
  Vav activates Cdc42 and Mtl/RhoL/126368789 [RAC1].
  Rho1 activates rock1.
  rock1 indirectly activates IKKbeta.
  IKKbeta activates cact by phosphorylation.
  arm indirectly activates arm.
  arm dissociates from alpha-Cat.
  arm activates the complex of pan + nej.
  alpha-Cat inhibits IKKbeta.
  sgg inhibits arm by phosphorylation.
  Axn activates the complex of sgg + CKIalpha.
  Btr175 binds arm and p120ctn.
  Btr175 activates Egfr and Cad96Ca.
  p120ctn activates RhoGAPp190.
  RhoGAPp190 inhibits Rho1.
  arm binds alpha-Cat.
  alpha-Cat binds jub, A2 group and cno group (cno, pyd, Vinc, Actn).
  alpha-Cat activates the complex of kibra + Mer.
  jub indirectly activates the complex of scalloped + yki.
  jub inhibits the complex of wts + mats.
  The complex of wts + mats inhibits the complex of scalloped + yki by phosphorylation.
  cno group binds A2 group.
  kibra activates the complex of wts + mats.
  Mer activates the complex of sav + hpo.
  The complex of sav + hpo activates wts by phosphorylation.
  Tao activates lic by phosphorylation.
  lic activates P38mapk by phosphorylation.
  P38mapk activates Tao.
  Egfr indirectly activates Ras64B/Ras85D/126371946 [MRAS].
  Dsor1 activates rl by phosphorylation.
  The complex of Abi + HSPC300 + Hem/126381585 [NCKAP1] + Sra-1 activates Arpc5 group.
  A2 group indirectly activates Lcch3 group (Lcch3, RDL2, rdl1, 126366411 [GABRA], 126367789 [GABRB]).
  Sur-8 activates Ras64B/Ras85D/126371946 [MRAS].
  Cad99C binds Btr175.
  Btr175 binds Sans.
  Sans binds Myo31DF group (Myo31DF, Myo61F, ck, 126370449 [MYO1], 126366018 [MYO7A]).
  Btr175 binds Cad99C.
  Cad99C binds the complex of Tmhs/126378516 [LHFPL] + 126368871 [TMC]/126378069 [TMC] + Cib2.
  wg group activates the complex of arr + fz2 group.
  The complex of arr + fz2 group indirectly activates arm.
  arm activates the complex of pan + nej.
  ds binds ft.
  ft binds 126369373 [AMOTL], the complex of Patj/126375258 [MPDZ] + sdt and Gug.
  stan binds the complex of stan + Vang.
  kug binds Gug, Abi group (Abi, Hem, Sra-1, HSPC300, 126381585 [NCKAP1]) and ena.
  Vang activates esn.
  126377576 [WNT5]/126381954 [WNT11] activates the complex of stan + fz2 group.
  The complex of stan + fz2 group activates the complex of dsh + dgo.
  The complex of dsh + dgo activates DAAM.
  The complex of dsh + dgo indirectly activates Mtl/RhoL/126368789 [RAC1].
  DAAM dissociates from Rho1.
  Rho1 indirectly activates bsk.
  Mtl/RhoL/126368789 [RAC1] indirectly activates bsk.

[Genes]
  Btr175 (126370030): cadherin-23-like isoform X1 [K06813]
  p120ctn (126377837): catenin delta-2 isoform X1 [K23491]
  Vav (126380096): protein vav isoform X1 [K05730]
  Cdc42 (126380534): cdc42 homolog [K04393]
  126368789: ras-related C3 botulinum toxin substrate 1 [K04392]
  Mtl (126370135): ras-related C3 botulinum toxin substrate 1 [K04392]
  RhoL (126381966): ras-like GTP-binding protein RhoL [K04392]
  Rho1 (126374225): ras-like GTP-binding protein Rho1 isoform X1 [K04513]
  rock1 (126381804): rho-associated protein kinase 2 [K04514; EC 2.7.11.39]
  arm (126367465): armadillo segment polarity protein isoform X1 [K02105]
  126377384: protein Wnt-1-like isoform X1 [K00408]
  126377576: protein Wnt-5b-like [K00444]
  Wnt6 (126370616): protein Wnt-6 [K00445]
  Wnt2 (126377577): protein Wnt-7b-like isoform X1 [K00572]
  Wnt4 (126370694): protein Wnt-4 [K01064]
  Wnt10 (126366131): protein Wnt-10a [K01357]
  126381954: protein Wnt-11-like isoform X1 [K01384]
  wg (126370571): protein Wnt-1 [K03209]
  fz4 (126373798): frizzled-4 [K02354]
  fz2 (126372753): frizzled-2 [K02375]
  fz (126369052): frizzled-7-B [K02432]
  126373812: frizzled-10-like [K02842]
  arr (126382428): low-density lipoprotein receptor-related protein 6 [K03068]
  dsh (126378865): segment polarity protein dishevelled homolog DVL-3 [K02353]
  sgg (126373148): glycogen synthase kinase-3 beta isoform X1 [K03083; EC 2.7.11.26]
  Axn (126369218): axin isoform X1 [K02157]
  pan (126377867): protein pangolin, isoforms A/H/I/S isoform X1 [K04491]
  nej (126366183): histone acetyltransferase p300-like isoform X1 [K04498; EC 2.3.1.48]
  alpha-Cat (126379388): catenin alpha isoform X1 [K05691]
  IKKbeta (126373092): inhibitor of nuclear factor kappa-B kinase subunit beta [K07209; EC 2.7.11.10]
  cact (126368208): NF-kappa-B inhibitor cactus-like [K04734]
  kibra (126375448): protein kibra [K16685]
  Mer (126376215): merlin isoform X1 [K16684]
  mats (126370003): MOB kinase activator-like 1 [K06685]
  wts (126370202): serine/threonine-protein kinase Warts [K08791; EC 2.7.11.1]
  hpo (126373742): serine/threonine-protein kinase 4 isoform X1 [K04412]
  sav (126374924): protein salvador homolog 1 isoform X1 [K16686]
  yki (126376217): transcriptional coactivator YAP1 isoform X1 [K16687]
  scalloped (126382379): transcriptional enhancer factor TEF-1 isoform X1 [K09448]
  jub (126367799): LIM domain-containing protein jub [K16682]
  126368943: actin-5C [K05692]
  126368944: actin, cytoplasmic A3a [K05692]
  A2 (126371944): actin, muscle-type A2 [K05692]
  A1 (126377575): actin, muscle [K05692]
  cno (126366669): afadin [K05702]
  pyd (126380281): tight junction protein ZO-1-like isoform X1 [K05701]
  Vinc (126377950): vinculin [K05700]
  Actn (126373082): alpha-actinin, sarcomeric isoform X1 [K05699]
  RhoGAPp190 (126377809): rho GTPase-activating protein 190 isoform X1 [K05732]
  Egfr (126379824): epidermal growth factor receptor isoform X1 [K04361; EC 2.7.10.1]
  Cad96Ca (126369630): tyrosine kinase receptor Cad96Ca [K04362; EC 2.7.10.1]
  Ras85D (126370888): GTPase HRas [K07827]
  126371946: ras-related protein M-Ras-like isoform X1 [K07831]
  Ras64B (126380388): ras-like protein 2 [K07830]
  Dsor1 (126370973): dual specificity mitogen-activated protein kinase kinase dSOR1 [K04368; EC 2.7.12.2]
  rl (126367554): mitogen-activated protein kinase 1 [K04371; EC 2.7.11.24]
  Sur-8 (126370059): leucine-rich repeat protein soc-2 homolog [K19613]
  14-3-3zeta (126377317): 14-3-3 protein zeta isoform X1 [K16197]
  14-3-3epsilon (126375925): 14-3-3 protein epsilon [K06630]
  Hem (126369368): membrane-associated protein Hem-like [K05750]
  126381585: membrane-associated protein Hem-like [K05750]
  Abi (126369663): abl interactor 2 [K05751]
  Sra-1 (126379363): cytoplasmic FMR1-interacting protein [K05749]
  HSPC300 (126374742): probable protein BRICK1-B [K05752]
  Arp2 (126378135): actin-related protein 2 isoform X1 [K17260]
  Arp3 (126374261): actin-related protein 3 [K18584]
  Arpc1 (126372776): actin-related protein 2/3 complex subunit 1A-B [K05757]
  Arpc2 (126373749): probable actin-related protein 2/3 complex subunit 2 [K05758]
  Arpc3A (126376160): actin-related protein 2/3 complex subunit 3 [K05756]
  Arpc4 (126376317): actin-related protein 2/3 complex subunit 4 [K05755]
  Arpc5 (126366846): actin-related protein 2/3 complex subunit 5-B [K05754]
  Fak (126376465): focal adhesion kinase 1 isoform X1 [K05725; EC 2.7.10.2]
  CKIalpha (126377147): casein kinase I isoform X1 [K08957; EC 2.7.11.1]
  126369364: uncharacterized protein LOC126369364 [K06704; EC 3.4.24.81]
  kuz (126369451): disintegrin and metalloproteinase domain-containing protein 10-like [K06704; EC 3.4.24.81]
  126376521: disintegrin and metalloproteinase domain-containing protein 10-like isoform X1 [K06704; EC 3.4.24.81]
  126381587: disintegrin and metalloproteinase domain-containing protein 10-like [K06704; EC 3.4.24.81]
  Psn (126375003): presenilin-1 [K04505; EC 3.4.23.-]
  pen-2 (126379288): gamma-secretase subunit pen-2 [K06170]
  Nct (126381822): nicastrin [K06171]
  aph-1 (126368489): gamma-secretase subunit Aph-1 [K06172]
  126372947: serine/threonine-protein phosphatase PP1-beta catalytic subunit [K06269; EC 3.1.3.16]
  126375905: serine/threonine-protein phosphatase alpha-2 isoform isoform X1 [K06269; EC 3.1.3.16]
  dnt (126372100): tyrosine-protein kinase Drl isoform X1 [K05128; EC 2.7.10.1]
  Drl-2 (126372106): tyrosine-protein kinase Dnt-like [K05128; EC 2.7.10.1]
  Tao (126375986): serine/threonine-protein kinase Tao isoform X1 [K04429; EC 2.7.11.1]
  lic (126368736): dual specificity mitogen-activated protein kinase kinase 6 [K04432; EC 2.7.12.2]
  P38mapk (126378624): mitogen-activated protein kinase p38b-like isoform X1 [K04441; EC 2.7.11.24]
  126366411: gamma-aminobutyric acid receptor alpha-like [K05175]
  Lcch3 (126366281): gamma-aminobutyric acid receptor subunit beta-like [K05181]
  126367789: gamma-aminobutyric acid receptor subunit delta-like isoform X1 [K05181]
  RDL2 (126380695): gamma-aminobutyric acid receptor subunit beta-like isoform X1 [K05181]
  rdl1 (126380696): gamma-aminobutyric acid receptor subunit beta-like isoform X1 [K05181]
  Cad99C (126370195): cadherin-99C isoform X1 [K16500]
  Sans (126368911): Usher syndrome type-1G protein homolog [K21878]
  126366018: myosin-VIIa-like [K10359]
  ck (126381778): myosin-VIIa isoform X1 [K10359]
  126370449: unconventional myosin-Ia-like [K10356]
  Myo31DF (126371697): unconventional myosin ID [K10356]
  Myo61F (126372098): unconventional myosin IC isoform X1 [K10356]
  Tmhs (126377589): LHFPL tetraspan subfamily member 3 protein [K23893]
  126378516: LHFPL tetraspan subfamily member 2 protein [K23893]
  126368871: transmembrane channel-like protein 3 [K21988]
  126378069: transmembrane channel-like protein 7 [K21988]
  Cib2 (126372570): calcium and integrin-binding family member 3 isoform X1 [K23837]
  ds (126368358): protein dachsous isoform X1 [K16507]
  ft (126368152): cadherin-related tumor suppressor [K16669]
  126369373: angiomotin-like [K06104]
  126375258: patj homolog [K06095]
  Patj (126377607): patj homolog [K06095]
  sdt (126373074): protein PALS1 isoform X1 [K06091]
  Gug (126372091): arginine-glutamic acid dipeptide repeats protein-like [K05628]
  kug (126366394): fat-like cadherin-related tumor suppressor homolog [K16506]
  ena (126378077): protein enabled isoform X1 [K05746]
  stan (126367000): protocadherin-like wing polarity protein stan [K04600]
  Vang (126371475): vang-like protein 1 [K04510]
  esn (126374704): protein prickle-like [K04511]
  dgo (126373769): ankyrin repeat domain-containing protein 6 [K21435]
  DAAM (126373069): disheveled-associated activator of morphogenesis 1 isoform X1 [K04512]
  bsk (126373841): stress-activated protein kinase JNK [K04440; EC 2.7.11.24]
